KDO(2)-lipid A biosynthesis in Pseudidiomarina planktonica

Class: Glycolipid biosynthesis. Proteins placed by automatic annotation (unreviewed entries).

Sub-pathway: KDO(2)-lipid A from CMP-3-deoxy-D-manno-octulosonate and lipid IV(A)
Step 3 of 4: Kdo2-lipid IVA acyltransferase (EC 2.3.1.241). Genes: lpxL (SAMN06297229_2402, A0A1Y6G437)
  an alpha-Kdo-(2->4)-alpha-Kdo-(2->6)-lipid IVA + a fatty acyl-[ACP] = an alpha-Kdo-(2->4)-alpha-Kdo-(2->6)-(acyl)-lipid IVA + holo-[ACP] [RHEA:69396]

Not placed at a step:
Other members. Genes: acpP (SAMN06297229_1267, A0A1Y6EYW7)
